Pathway: Integrated stress response (ISR) signaling pathway - Methanocaldococcus bathoardescens
KEGG pathway mjh04156
Organism: Methanocaldococcus bathoardescens (Prokaryotes > Archaea > Methanobacteriota > Methanocaldococcus)
Projected from a reference pathway through KEGG orthologs, so not all of it need apply to this organism.
Class: Cellular Processes > Cell growth and death

## Genes
JH146_0750: translation initiation factor eIF-2, alpha subunit [K03237]
JH146_0489: translation initiation factor eIF-2, beta subunit [K03238]
JH146_0463: translation initiation factor eIF-2, gamma subunit [K03242]
JH146_t0014: tRNA-Met [K14230]
JH146_t0027: tRNA-Met [K14230]
JH146_0958: thermosome [K04077; EC 5.6.1.7]
